A KEGG organism pathway
Organism: Paenibacillus roseipurpureus (Prokaryotes > Bacteria > Bacilli > Paenibacillus)
Projected from a reference pathway through KEGG orthologs, so not all of it need apply to this organism.

## Genes
- MJB10_16325: phytanoyl-CoA dioxygenase family protein [K00477; EC 1.14.11.18]
- MJB10_13790: long-chain fatty acid--CoA ligase [K01897; EC 6.2.1.3]
- icd (MJB10_19835): (GenBank) NADP-dependent isocitrate dehydrogenase [K00031; EC 1.1.1.42]
- katA (MJB10_16085): (GenBank) catalase KatA [K03781; EC 1.11.1.6]
- MJB10_26225: catalase [K03781; EC 1.11.1.6]
- MJB10_10535: superoxide dismutase family protein [K04565; EC 1.15.1.1]
- MJB10_02300: superoxide dismutase [K04564; EC 1.15.1.1]

This pathway is Peroxisome - Paenibacillus roseipurpureus.
KEGG pathway proo04146
Class: Cellular Processes > Transport and catabolism
